Regulon: AALP_AA4G192500 targets
Species: Arabis alpina
Database: PlantRegMap
Method: promoter motif matches that lie in conserved elements or pass the FunTFBS conservation filter

Targets with a functional binding site (FunTFBS) (61):
AALP_AA5G139100, AALP_AA5G108900, AALP_AA4G194800, AALP_AA5G219300, AALP_AA6G300300, AALP_AA2G164800, AALP_AA1G271400, AALP_AA2G211000, AALP_AA8G374300, AALP_AA8G472200, AALP_AA8G261400, AALP_AA1G120500, AALP_AA8G360700, AALP_AA8G498400, AALP_AA2G059800, AALP_AA6G094200, AALP_AAs70859U000100, AALP_AA1G349800, AALP_AA8G168600, AALP_AA8G288000, AALP_AA5G210400, AALP_AA1G349400, AALP_AA2G077200, AALP_AA1G157700, AALP_AA2G242500,
AALP_AA3G266500, AALP_AA1G280200, AALP_AA4G041800, AALP_AA3G220900, AALP_AAs73268U000300, AALP_AA3G249900, AALP_AA1G063700, AALP_AA8G374400, AALP_AA7G033700, AALP_AA7G041200, AALP_AA3G314900, AALP_AA1G292900, AALP_AA6G185600, AALP_AA8G261300, AALP_AA6G152800, AALP_AA1G325500, AALP_AA8G508700, AALP_AA1G022000, AALP_AA8G454900, AALP_AA3G028500, AALP_AA7G190800, AALP_AA3G099200, AALP_AA5G065700, AALP_AA4G083400, AALP_AA1G192100,
AALP_AA5G239100, AALP_AA2G256300, AALP_AA2G236200, AALP_AA1G349700, AALP_AA1G076800, AALP_AA3G212400, AALP_AA8G489900, AALP_AA4G061100, AALP_AA6G219400, AALP_AA8G508800, AALP_AA3G174700

Targets with a motif in a conserved element (129):
AALP_AA1G008000, AALP_AA1G022900, AALP_AA1G045600, AALP_AA1G085700, AALP_AA1G101000, AALP_AA1G126200, AALP_AA1G143000, AALP_AA1G154100, AALP_AA1G176500, AALP_AA1G212200, AALP_AA1G259100, AALP_AA1G294100, AALP_AA1G314800, AALP_AA1G349500, AALP_AA2G047700, AALP_AA2G048200, AALP_AA2G050600, AALP_AA2G054100, AALP_AA2G092000, AALP_AA2G095100, AALP_AA2G148500, AALP_AA2G148600, AALP_AA2G152300, AALP_AA2G177500, AALP_AA2G180400,
AALP_AA2G195700, AALP_AA2G204900, AALP_AA2G228300, AALP_AA2G256400, AALP_AA3G063600, AALP_AA3G064200, AALP_AA3G066600, AALP_AA3G079500, AALP_AA3G099700, AALP_AA3G102700, AALP_AA3G130600, AALP_AA3G132800, AALP_AA3G155900, AALP_AA3G209700, AALP_AA3G265700, AALP_AA3G269100, AALP_AA3G280600, AALP_AA3G280700, AALP_AA3G291500, AALP_AA3G298800, AALP_AA3G350500, AALP_AA4G015000, AALP_AA4G056600, AALP_AA4G073800, AALP_AA4G095900,
AALP_AA4G119900, AALP_AA4G152000, AALP_AA4G174900, AALP_AA4G238800, AALP_AA5G009600, AALP_AA5G031100, AALP_AA5G038800, AALP_AA5G039200, AALP_AA5G040900, AALP_AA5G055000, AALP_AA5G058700, AALP_AA5G093600, AALP_AA5G137800, AALP_AA5G147100, AALP_AA5G149700, AALP_AA5G165700, AALP_AA5G173600, AALP_AA5G196900, AALP_AA5G223200, AALP_AA5G273300, AALP_AA5G279700, AALP_AA5G281900, AALP_AA6G004500, AALP_AA6G030600, AALP_AA6G041300,
AALP_AA6G043300, AALP_AA6G095400, AALP_AA6G100900, AALP_AA6G101800, AALP_AA6G159600, AALP_AA6G179600, AALP_AA6G214000, AALP_AA6G228900, AALP_AA6G234000, AALP_AA7G027800, AALP_AA7G062400, AALP_AA7G094400, AALP_AA7G134800, AALP_AA7G143200, AALP_AA7G177300, AALP_AA7G195500, AALP_AA7G199700, AALP_AA8G012600, AALP_AA8G012700, AALP_AA8G012800, AALP_AA8G012900, AALP_AA8G019600, AALP_AA8G029400, AALP_AA8G031500, AALP_AA8G042800,
AALP_AA8G045700, AALP_AA8G046100, AALP_AA8G047200, AALP_AA8G048600, AALP_AA8G065100, AALP_AA8G090900, AALP_AA8G091000, AALP_AA8G140000, AALP_AA8G146900, AALP_AA8G203300, AALP_AA8G276000, AALP_AA8G309400, AALP_AA8G333900, AALP_AA8G334000, AALP_AA8G388000, AALP_AA8G388100, AALP_AA8G396100, AALP_AA8G406400, AALP_AA8G425300, AALP_AA8G460200, AALP_AA8G473500, AALP_AA8G502600, AALP_AA8G503500, AALP_AAs45999U000100, AALP_AAs48907U000100,
AALP_AAs60756U000100, AALP_AAs61025U000100, AALP_AAs67696U000200, MOCS3
